Organism: Helianthus annuus
Source: MapMan bin assignment (PLAZA 5.0)

Genes assigned to this bin (9):
HanXRQChr03g0079131 HanXRQChr08g0214471 HanXRQChr10g0304891 HanXRQChr13g0388931 HanXRQChr14g0442731 HanXRQChr15g0495261 HanXRQChr17g0560501 HanXRQChr17g0560511 HanXRQChr17g0568111

MapMan bin: Photosynthesis > CAM/C4 photosynthesis > phosphoenolpyruvate (PEP) carboxylase activity > PEP carboxylase
Identifier: 1.4.1.1
Parent bin: Photosynthesis > CAM/C4 photosynthesis > phosphoenolpyruvate (PEP) carboxylase activity
